A KEGG organism pathway
Organism: Neokomagataea tanensis (Prokaryotes > Bacteria > Alphaproteobacteria > Neokomagataea)
The steps and any description are KEGG's general ones. This genome's genes are matched to them by orthology.

Reactions:
* di-trans,poly-cis-Undecaprenyl diphosphate => di-trans,poly-cis-Undecaprenyl phosphate. di-trans,poly-cis-Undecaprenyl diphosphate + H2O <=> di-trans,poly-cis-Undecaprenyl phosphate + Orthophosphate (R05627, EC 3.6.1.27). Catalysed by undecaprenyl-diphosphatase: D5366_00135.

Name of this pathway: Teichoic acid biosynthesis - Neokomagataea tanensis
KEGG pathway ntn00552
Class: Metabolism > Glycan biosynthesis and metabolism
